Organism: Arabidopsis thaliana
Source: MapMan bin assignment (MapMan store resource 532)

Genes assigned to this bin (1):
- AT1G73240 (nucleoporin protein Ndc1-Nup protein)

MapMan bin: Protein translocation > nucleus > nuclear pore complex (NPC) > transmembrane ring > nucleoporin (NDC1)
Identifier: 23.5.1.4.2
Parent bin: Protein translocation > nucleus > nuclear pore complex (NPC) > transmembrane ring
